EMBL GEMs Listeria aquatica FSL S10 1188: Amino acids and related molecules
Organism: Listeria aquatica FSL S10 1188
13 reactions and 8 genes.
The model file names no subsystems; reactions are grouped by the subsystem or pathway that their identifiers have in BiGG, VMH, KEGG or MetaCyc, so a group may be only a fragment of its pathway.

- Acetyl-CoA + H2O + 2,3,4,5-Tetrahydrodipicolinate -> Coenzyme A + N Acetyl L 2 amino 6 oxopimelate in the cytosol. Tetrahydrodipicolinate acetyltransferase (EC 2.3.1.-, 2.3.1.89), encoded by WP_036070506.1.
- L-Glutamate + N Acetyl L 2 amino 6 oxopimelate -> 2-Oxoglutarate + N6 Acetyl LL 2 6 diaminopimelate in the cytosol. Acetyl L L diaminopimelate aminotransferase, no gene assigned.
- H2O + N6 Acetyl LL 2 6 diaminopimelate <-> LL-2,6-Diaminoheptanedioate + Acetate in the cytosol. N6 acetyl LL 2 6 diaminoheptanedioate amidohydrolase, encoded by WP_036070503.1.
- 2-Oxoglutarate + L Ornithine -> L-Glutamate + L-Glutamate 5-semialdehyde in the cytosol. Ornithine transaminase (EC 2.6.1.13), no gene assigned.
- L-Arginine + H2O -> Urea + L Ornithine in the cytosol. Arginase (EC 3.5.3.1), encoded by WP_077913521.1.
- (R)-2,3-Dihydroxy-3-methylpentanoate -> H2O + R 2 Oxo 3 methylpentanoate in the cytosol. Dihydroxy acid dehydratase  2 3 dihydroxy 3 methylpentanoate, no gene assigned.
- H2O + L-Isoleucine + Nicotinamide adenine dinucleotide <-> H+ + Nicotinamide adenine dinucleotide - reduced + Ammonium + R 2 Oxo 3 methylpentanoate in the cytosol. Isoleucine dehydrogenase (EC 1.4.1.20, 1.4.1.9), encoded by WP_036072142.1.
- Nicotinamide adenine dinucleotide + 3-Hydroxy-2-methylpropanoate -> H+ + Nicotinamide adenine dinucleotide - reduced + 2R 2 Methyl 3 oxopropanoate in the cytosol. 3 hydroxyisobutyrate dehydrogenase, no gene assigned.
- H2O + 4-Imidazolone-5-propanoate -> N-Formimidoyl-L-glutamate in the cytosol. Imidazolonepropionase (EC 3.5.2, 3.5.2.7), encoded by WP_036071565.1.
- Coenzyme A + Nicotinamide adenine dinucleotide + S Methylmalonate semialdehyde -> CO2 + Nicotinamide adenine dinucleotide - reduced + Propanoyl-CoA in the cytosol. Methylmalonate semialdehyde dehydrogenase  acylating, encoded by WP_036071301.1.
- L-Aspartate + 2-keto-4-methylthiobutyrate -> L-Methionine + Oxaloacetate in the cytosol. 2 keto 4 methylthiobutyrate transamination, encoded by WP_036070375.1.
- Hydrogen peroxide + L-Methionine -> H2O + L methionine R oxide in the cytosol. L methionine R oxide  H2O2, encoded by WP_036071723.1.
- Reduced thioredoxin + L methionine R oxide -> H2O + L-Methionine + Oxidized thioredoxin in the cytosol. L methionine R oxide reductase  trdrd, encoded by WP_036071723.1.

Genes: WP_036070503.1, WP_036070506.1, WP_077913521.1, WP_036072142.1, WP_036071565.1, WP_036071723.1, WP_036071301.1, WP_036070375.1